External stimuli response > salinity > gibberellin-abscisic acid signalling pathways crosstalk > transcription factor (DELLA)
Eragrostis curvula, MapMan bin assignment (PLAZA 5.0)

Identifier: 26.6.2.1
Parent bin: External stimuli response > salinity > gibberellin-abscisic acid signalling pathways crosstalk

Genes assigned to this bin (2):
- EJB05_04943
- EJB05_53728
